Organism: Triticum turgidum
Source: MapMan bin assignment (PLAZA 5.0)

Genes assigned to this bin (4):
TRITD1Av1G088510, TRITD6Bv1G210200, TRITD6Av1G212940, TRITD1Bv1G090400

MapMan bin: Cell cycle organisation > mitosis and meiosis > sister chromatid separation > cohesin dissociation > centromeric cohesion protection factor (SGO)
Identifier: 13.3.4.4.2
Parent bin: Cell cycle organisation > mitosis and meiosis > sister chromatid separation > cohesin dissociation
